Organism: Macaca mulatta

Ligands in cell-cell communication lists:
1. GDF1: listed by ConnectomeDB2025; inferred from the human pair; PMID 17936261
2. GDF10: listed by ConnectomeDB2025; inferred from the human pair; PMID 22155034
3. GDF11: listed by ConnectomeDB2025; inferred from the human pair; PMID 12414726
4. GDF3: listed by ConnectomeDB2025; inferred from the human pair; PMID 17936261
5. INHBA: listed by ConnectomeDB2025; inferred from the human pair; PMID 15196700, 32515349
6. INHBB: listed by ConnectomeDB2025; inferred from the human pair; PMID 11266516, 15196700
7. INHBC: listed by ConnectomeDB2025; inferred from the human pair; PMID 9748228
8. MSTN (Growth/differentiation factor 8): listed by ConnectomeDB2025; inferred from the human pair; PMID 14517293
9. NODAL: listed by ConnectomeDB2025; inferred from the human pair; PMID 11485994, 11952836
10. TDGF1: listed by ConnectomeDB2025; inferred from the human pair; PMID 11485994, 11909953, 19035567

Receptor: ACVR1B